# N-Glycan biosynthesis - Lotus japonicus
KEGG pathway lja00510
Organism: Lotus japonicus (Eukaryotes > Plants > Eudicots > Pea family)
Projected from a reference pathway through KEGG orthologs, so not all of it need apply to this organism.
Class: Metabolism > Glycan biosynthesis and metabolism

[N-glycan precursor biosynthesis (module M00055, complete in this genome)]
1. Dolichyl phosphate => N-Acetyl-D-glucosaminyldiphosphodolichol. UDP-N-acetyl-alpha-D-glucosamine + Dolichyl phosphate <=> UMP + N-Acetyl-D-glucosaminyldiphosphodolichol (R05969, EC 2.7.8.15). Catalysed by UDP-N-acetylglucosamine--dolichyl-phosphate N-acetylglucosaminephosphotransferase: Lj5g3v0868350.1, Lj5g3v0868350.2.
2. N-Acetyl-D-glucosaminyldiphosphodolichol => N,N'-Chitobiosyldiphosphodolichol. UDP-N-acetyl-D-glucosamine + N-Acetyl-D-glucosaminyldiphosphodolichol <=> UDP + N,N'-Chitobiosyldiphosphodolichol (R05970, EC 2.4.1.141). Catalysed by beta-1,4-N-acetylglucosaminyltransferase: Lj2g3v2017600.1, Lj1g3v0416160.1, Lj1g3v0416160.2; beta-1,4-N-acetylglucosaminyltransferase: Lj0g3v0304719.1, Lj0g3v0304719.2.
3. N,N'-Chitobiosyldiphosphodolichol => (GlcNAc)2 (Man)1 (PP-Dol)1. GDP-D-mannose + N,N'-Chitobiosyldiphosphodolichol <=> GDP + G00003 (R05972, EC 2.4.1.142). Catalysed by beta-1,4-mannosyltransferase: Lj3g3v2315540.1.
4. (GlcNAc)2 (Man)1 (PP-Dol)1 => (GlcNAc)2 (Man)2 (PP-Dol)1. Reaction R05973. No gene is listed for this step.
5. (GlcNAc)2 (Man)2 (PP-Dol)1 => (GlcNAc)2 (Man)3 (PP-Dol)1. Reaction R06238. No gene is listed for this step.
6. (GlcNAc)2 (Man)3 (PP-Dol)1 => (GlcNAc)2 (Man)4 (PP-Dol)1. G00005 + GDP-D-mannose <=> G10526 + GDP (R06127, EC 2.4.1.131). Catalysed by alpha-1,2-mannosyltransferase: Lj3g3v2441820.1, Lj3g3v2441820.2.
7. (GlcNAc)2 (Man)4 (PP-Dol)1 => (GlcNAc)2 (Man)5 (PP-Dol)1. G10526 + GDP-D-mannose <=> G00006 + GDP (R06128, EC 2.4.1.131). Catalysed by alpha-1,2-mannosyltransferase: Lj3g3v2441820.1, Lj3g3v2441820.2.
8. (GlcNAc)2 (Man)5 (PP-Dol)1 => (GlcNAc)2 (Man)6 (PP-Dol)1. Dolichyl phosphate D-mannose + G00006 <=> Dolichyl phosphate + G10595 (R06258, EC 2.4.1.258). Catalysed by alpha-1,3-mannosyltransferase: Lj1g3v4899050.1.
9. (GlcNAc)2 (Man)6 (PP-Dol)1 => (GlcNAc)2 (Man)7 (PP-Dol)1. Dolichyl phosphate D-mannose + G10595 <=> Dolichyl phosphate + G10596 (R06259, EC 2.4.1.259). Catalysed by alpha-1,2-mannosyltransferase: Lj3g3v1061380.1, Lj4g3v0548750.1.
10. (GlcNAc)2 (Man)7 (PP-Dol)1 => (GlcNAc)2 (Man)8 (PP-Dol)1. Dolichyl phosphate D-mannose + G10596 <=> Dolichyl phosphate + G10597 (R06260, EC 2.4.1.260). Catalysed by alpha-1,6-mannosyltransferase: Lj3g3v0594260.1, Lj3g3v0594260.2, Lj0g3v0165139.2.
11. (GlcNAc)2 (Man)8 (PP-Dol)1 => (GlcNAc)2 (Man)9 (PP-Dol)1. Dolichyl phosphate D-mannose + G10597 <=> Dolichyl phosphate + G00007 (R06261, EC 2.4.1.261). Catalysed by alpha-1,2-mannosyltransferase: Lj3g3v1061380.1, Lj4g3v0548750.1.
12. From the substrate of step 1: Dolichyl phosphate => Dolichyl beta-D-glucosyl phosphate. UDP-glucose + Dolichyl phosphate <=> UDP + Dolichyl beta-D-glucosyl phosphate (R01005, EC 2.4.1.117). Catalysed by dolichyl-phosphate beta-glucosyltransferase: Lj1g3v3233410.1.
13. Dolichyl beta-D-glucosyl phosphate + (GlcNAc)2 (Man)9 (PP-Dol)1 => (Glc)1 (GlcNAc)2 (Man)9 (PP-Dol)1. Dolichyl D-glucosyl phosphate + G00007 <=> Dolichyl phosphate + G10598 (R06262, EC 2.4.1.267). Catalysed by alpha-1,3-glucosyltransferase: Lj2g3v0178240.1.
14. (Glc)1 (GlcNAc)2 (Man)9 (PP-Dol)1 => (Glc)2 (GlcNAc)2 (Man)9 (PP-Dol)1. Dolichyl D-glucosyl phosphate + G10598 <=> Dolichyl phosphate + G10599 (R06263, EC 2.4.1.265). Catalysed by alpha-1,3-glucosyltransferase: Lj0g3v0280879.1.
15. (Glc)2 (GlcNAc)2 (Man)9 (PP-Dol)1 => (Glc)3 (GlcNAc)2 (Man)9 (PP-Dol)1. Dolichyl D-glucosyl phosphate + G10599 <=> Dolichyl phosphate + G00008 (R06264, EC 2.4.1.256). Catalysed by alpha-1,2-glucosyltransferase: Lj0g3v0182329.1, Lj0g3v0182329.2.

[N-glycan precursor trimming (module M00073, complete in this genome)]
1. (Glc)3 (GlcNAc)2 (Man)9 (Asn)1 => (Glc)2 (GlcNAc)2 (Man)9 (Asn)1. H2O + G00009 <=> beta-D-Glucose + G00171 (R05979, EC 3.2.1.106). Catalysed by mannosyl-oligosaccharide glucosidase: Lj4g3v2539160.1, Lj4g3v2949800.1.
2. (Glc)2 (GlcNAc)2 (Man)9 (Asn)1 => (Glc)1 (GlcNAc)2 (Man)9 (Asn)1. H2O + G00171 <=> D-Glucose + G00010 (R05980, EC 3.2.1.207). Catalysed by mannosyl-oligosaccharide alpha-1,3-glucosidase: 130713981.
3. (Glc)1 (GlcNAc)2 (Man)9 (Asn)1 => (GlcNAc)2 (Man)9 (Asn)1. H2O + G00010 <=> D-Glucose + G00011 (R05981, EC 3.2.1.207). Catalysed by mannosyl-oligosaccharide alpha-1,3-glucosidase: 130713981.
4. (GlcNAc)2 (Man)9 (Asn)1 => (GlcNAc)2 (Man)8 (Asn)1. H2O + G00011 <=> D-Mannose + G10694 (R06722, EC 3.2.1.209). Catalysed by endoplasmic reticulum Man9GlcNAc2 1,2-alpha-mannosidase: Lj6g3v1934090.1.
5. (GlcNAc)2 (Man)8 (Asn)1 => (GlcNAc)2 (Man)5 (Asn)1. G10694 + 3 H2O <=> G00012 + 3 D-Mannose (R12479, EC 3.2.1.113). Catalysed by mannosyl-oligosaccharide alpha-1,2-mannosidase: Lj3g3v2055490.1, Lj4g3v1983210.2, Lj4g3v2139300.1, Lj6g3v1318420.1.

[Further reactions]
- (GlcNAc)3 (Man)5 (Asn)1 => (GlcNAc)3 (Man)3 (Asn)1. G00013 + 2 H2O <=> G00014 + 2 alpha-D-Mannose (R05984, EC 3.2.1.114). Catalysed by alpha-mannosidase II: Lj2g3v1022240.1.
- (GlcNAc)3 (Man)3 (Asn)1 => (GlcNAc)4 (Man)3 (Asn)1. UDP-N-acetyl-D-glucosamine + G00014 <=> UDP + G00015 (R05985, EC 2.4.1.143). Catalysed by alpha-1,6-mannosyl-glycoprotein beta-1,2-N-acetylglucosaminyltransferase: Lj5g3v1974400.1, Lj6g3v0098640.1.
- (GlcNAc)4 (Man)3 (Asn)1 => (GlcNAc)5 (Man)3 (Asn)1. UDP-N-acetyl-D-glucosamine + G00015 <=> UDP + G00019 (R05986, EC 2.4.1.144). Catalysed by beta-1,4-mannosyl-glycoprotein beta-1,4-N-acetylglucosaminyltransferase: Lj4g3v2731600.1, Lj1g3v3688880.1, Lj1g3v3688880.2, Lj2g3v0921530.1, Lj6g3v0528360.1, Lj4g3v1881510.1.
- (Glc)3 (GlcNAc)2 (Man)9 (PP-Dol)1 + Protein asparagine => Dolichyl diphosphate + (Glc)3 (GlcNAc)2 (Man)9 (Asn)1. Protein asparagine + G00008 <=> Dolichyl diphosphate + G00009 (R05976, EC 2.4.99.18). Catalysed by dolichyl-diphosphooligosaccharide---protein glycosyltransferase: Lj2g3v0609780.1, Lj6g3v2156550.1; dolichyl-diphosphooligosaccharide---protein glycosyltransferase subunit 1 (ribophorin I): Lj5g3v1811650.1, Lj5g3v1811650.2, Lj5g3v1811650.3, Lj5g3v1811650.4, Lj1g3v3391180.1; dolichyl-diphosphooligosaccharide---protein glycosyltransferase subunit 2 (ribophorin II): Lj5g3v1096020.1; dolichyl-diphosphooligosaccharide---protein glycosyltransferase subunit DDOST/WBP1: Lj3g3v3338360.1, Lj3g3v3338360.2; dolichyl-diphosphooligosaccharide---protein glycosyltransferase subunit MAGT1/TUSC3: Lj5g3v2060640.1; oligosaccharyltransferase complex subunit OSTC: Lj6g3v1315110.1; transmembrane protein 258: Lj4g3v2141370.1.
- Dolichol => Dolichyl phosphate. CTP + Dolichol <=> CDP + Dolichyl phosphate (R01018, EC 2.7.1.108). Catalysed by dolichol kinase: Lj3g3v1102870.1.
- GDP-mannose + Dolichyl phosphate => Dolichyl phosphate D-mannose. GDP-mannose + Dolichyl phosphate <=> GDP + Dolichyl phosphate D-mannose (R01009, EC 2.4.1.83). Catalysed by dolichol-phosphate mannosyltransferase: Lj4g3v0496560.1; dolichol phosphate-mannose biosynthesis regulatory protein: Lj0g3v0199729.1, Lj0g3v0056859.1; dolichol-phosphate mannosyltransferase subunit 3: Lj1g3v3557080.4, Lj1g3v3557080.5.
- (GlcNAc)2 (Man)5 (Asn)1 => (GlcNAc)3 (Man)5 (Asn)1. UDP-N-acetyl-D-glucosamine + G00012 <=> UDP + G00013 (R05983, EC 2.4.1.101). Catalysed by alpha-1,3-mannosyl-glycoprotein beta-1,2-N-acetylglucosaminyltransferase: Lj1g3v3329910.1, Lj1g3v3329910.2.
- Dolichyl diphosphate => Dolichyl phosphate. Dolichyl diphosphate + H2O <=> Dolichyl phosphate + Orthophosphate (R01004, EC 3.6.1.43). Catalysed by dolichyldiphosphatase: Lj5g3v0626510.1.
- Polyprenol => Dolichol. Dolichol + NADP+ <=> Polyprenol + NADPH + H+ (R12299, EC 1.3.1.94). Catalysed by 3-oxo-5-alpha-steroid 4-dehydrogenase 3 / polyprenol reductase: Lj3g3v3396900.1.
- ditrans,polycis-Polyprenal => Dolichal. Dolichal + NADP+ <=> ditrans,polycis-Polyprenal + NADPH + H+ (R13444, EC 1.3.1.94). Catalysed by 3-oxo-5-alpha-steroid 4-dehydrogenase 3 / polyprenol reductase: Lj3g3v3396900.1.

[Interactions and regulation (reference wiring, genes placed by orthology)]
- Lj6g3v1934090.1 [MAN1B] is linked to Lj3g3v2055490.1 [MAN1A_C] group (Lj3g3v2055490.1 [MAN1A_C], Lj4g3v1983210.2 [MAN1A_C], Lj4g3v2139300.1 [MAN1A_C], Lj6g3v1318420.1 [MAN1A_C]) (relation type not given).
- Lj3g3v2055490.1 [MAN1A_C] group is linked to Lj1g3v3329910.1 [MGAT1]/Lj1g3v3329910.2 [MGAT1] (relation type not given).

[Modules complete in this genome]
- N-glycan precursor biosynthesis (M00055)
- N-glycosylation by oligosaccharyltransferase (M00072)
- N-glycan precursor trimming (M00073)
